Peptidoglycan biosynthesis in Porphyromonas gingivalis W83

Class: Cell wall biogenesis. Proteins placed by automatic annotation (unreviewed entries).

Member: glutamate racemase (EC 5.1.1.3). Genes: murI (PG_0705, Q7MWC3)
  L-glutamate = D-glutamate [RHEA:12813]
Member: UDP-N-acetylmuramoyl-tripeptide--D-alanyl-D-alanine ligase (EC 6.3.2.10). Genes: murF (PG_1106, Q7MVF8)
  D-alanyl-D-alanine + UDP-N-acetyl-alpha-D-muramoyl-L-alanyl-gamma-D-glutamyl-meso-2,6-diaminopimelate + ATP = UDP-N-acetyl-alpha-D-muramoyl-L-alanyl-gamma-D-glutamyl-meso-2,6-diaminopimeloyl-D-alanyl-D-alanine + ADP + phosphate + H(+) [RHEA:28374]
